DTDP-L-rhamnose biosynthesis in Azoarcus indigens

Class: Carbohydrate biosynthesis. Proteins placed by automatic annotation (unreviewed entries).

Member: dTDP-4-dehydrorhamnose 3,5-epimerase (EC 5.1.3.13). Genes: C7389_1146 (A0A4R6DVE9), C7389_10728 (A0A4R6E205)
  dTDP-4-dehydro-6-deoxy-alpha-D-glucose = dTDP-4-dehydro-beta-L-rhamnose [RHEA:16969]
Member: dTDP-4-dehydrorhamnose reductase (EC 1.1.1.133). Genes: C7389_1145 (A0A4R6DW99), C7389_10727 (A0A4R6E0W8)
  dTDP-beta-L-rhamnose + NADP(+) = dTDP-4-dehydro-beta-L-rhamnose + NADPH + H(+) [RHEA:21796]
